# Fanconi anemia pathway - Aspergillus niger (black aspergilli)
KEGG pathway ang03460
Organism: Aspergillus niger (black aspergilli) (Eukaryotes > Fungi > Ascomycetes > Eurotiomycetes)
Genes are placed on KEGG's reference pathway by orthology. The organism may not use every step.
Only part of this genome's gene assignments is listed here.
Class: Genetic Information Processing > Replication and repair

Interactions and regulation (reference wiring, genes placed by orthology):
Key: -> activation, -| inhibition, => induced expression, =| repressed expression, --- binding, -+- dissociation, ..> indirect effect, -/- lost interaction, ... state change.
An02g05440 [TELO2] -> An14g00040 [ATR]
the complex of An11g04670 [BLM] + An16g02080 [NCE4] + An07g06980 [TOP3] --- An02g14980 group (An02g14980, An08g07600, An02g14980 [RFA1], An08g07600 [RFA2])
An07g02970 [FAN1] -> the complex of An18g03030/An18g03030 [MLH1] + An02g02280

Genes:
An11g09550: uncharacterized protein [K02350; EC 2.7.7.7]
An07g06980: uncharacterized protein [K03165; EC 5.6.2.1]
An07g04130: uncharacterized protein [K03509; EC 2.7.7.7]
An04g05540: uncharacterized protein [K03510; EC 2.7.7.7]
An12g01930: uncharacterized protein [K03511; EC 2.7.7.7]
An09g02220: uncharacterized protein [K03515; EC 2.7.7.-]
An08g02350: uncharacterized protein [K04482]
An14g00040: uncharacterized protein [K06640; EC 2.7.11.1]
An02g14980 (ANI_1_2080024): replication factor A protein 1 [K07466]
An02g14980: uncharacterized protein [K07466]
An18g03030 (ANI_1_376164): DNA mismatch repair protein Mlh1 [K08734]
An18g03030: uncharacterized protein [K08734]
An02g08730: uncharacterized protein [K08991; EC 3.1.22.-]
An08g07600 (ANI_1_2138074): possible replication factor-a protein [K10739]
An08g07600: uncharacterized protein [K10739]
An12g07910 (ANI_1_962104): DNA repair protein RAD1 [K10848; EC 3.1.-.-]
An12g07910: uncharacterized protein [K10848; EC 3.1.-.-]
An04g00580 (ANI_1_1544184): mating-type switch/DNA repair protein Swi10/Rad10 [K10849]
An04g00580: uncharacterized protein [K10849]
An02g02280 (ANI_1_2322024): DNA mismatch repair protein (Pms1) [K10858]
An14g05900: uncharacterized protein [K10882; EC 3.1.22.-]
An11g04670: uncharacterized protein [K10901; EC 5.6.2.4]
An02g05440: uncharacterized protein [K11137]
An09g05830: uncharacterized protein [K15078; EC 3.6.1.-]
An18g02830: uncharacterized protein [K15361]
An07g02970: uncharacterized protein [K15363; EC 3.1.21.-, 3.1.4.1]
An16g02080: uncharacterized protein [K15364]
